Sulfur metabolism in Gopherus evgoodei

Class: Energy metabolism. Proteins placed by automatic annotation (unreviewed entries).

Member: sulfite oxidase (EC 1.8.3.1). Genes: SUOX (A0A8C4VYP5)
  sulfite + O2 + H2O = sulfate + H2O2 [RHEA:24600]
